Pathway: Flagellar assembly - Alkaliphilus oremlandii
KEGG pathway aoe02040
Organism: Alkaliphilus oremlandii (Prokaryotes > Bacteria > Clostridia > Alkaliphilus)
Genes are placed on KEGG's reference pathway by orthology. The organism may not use every step.
Class: Cellular Processes > Cell motility

Genes:
* Clos_1478: flagellar hook-basal body complex subunit FliE [K02408]
* Clos_1479: flagellar M-ring protein FliF [K02409]
* Clos_1480: flagellar motor switch protein FliG [K02410]
* Clos_1481: flagellar assembly protein FliH [K02411]
* Clos_1482: flagellar protein export ATPase FliI [K02412; EC 7.4.2.8]
* Clos_1483: flagellar export protein FliJ [K02413]
* Clos_1485: flagellar hook-length control protein [K02414]
* Clos_1492: flagellar basal body-associated protein FliL [K02415]
* Clos_1494: CheC, inhibitor of MCP methylation / FliN fusion protein [K02417]
* Clos_1496: hypothetical protein [K02418]
* Clos_1497: flagellar biosynthetic protein FliP [K02419]
* Clos_1498: flagellar biosynthetic protein FliQ [K02420]
* Clos_1499: flagellar biosynthetic protein FliR [K02421]
* Clos_1501: flagellar biosynthesis protein FlhA [K02400]
* Clos_1500: flagellar biosynthetic protein FlhB [K02401]
* Clos_1476: flagellar basal-body rod protein FlgB [K02387]
* Clos_1477: flagellar basal-body rod protein FlgC [K02388]
* Clos_1486: flagellar hook capping protein [K02389]
* Clos_1488: protein of unknown function DUF1078 domain protein [K02390]
* Clos_2550: flagellar basal body rod protein [K02391]
* Clos_2549: protein of unknown function DUF1078 domain protein [K02392]
* Clos_2548: hypothetical protein [K02395]
* Clos_2521: flagellar hook-associated protein FlgK [K02396]
* Clos_2520: flagellar hook-associated protein 3 [K02397]
* Clos_2479: flagellin domain protein [K02406]
* Clos_2518: flagellin domain protein [K02406]
* Clos_2490: flagellar hook-associated 2 domain protein [K02407]
* Clos_2489: flagellar protein FliS [K02422]
* Clos_2478: flagellar protein FliS [K02422]
* Clos_1490: MotA/TolQ/ExbB proton channel [K02556]
* Clos_1491: OmpA/MotB domain protein [K02557]
* Clos_2523: anti-sigma-28 factor, FlgM [K02398]
* Clos_1279: RNA polymerase, sigma 70 subunit, RpoD family [K03086]
* Clos_0967: RNA polymerase, sigma 54 subunit, RpoN [K03092]
* Clos_1510: RNA polymerase, sigma 28 subunit, FliA/WhiG [K02405]
